Organism: Piaya cayana. Proteins placed by automatic annotation (unreviewed entries).

Member: prostaglandin-E synthase (EC 5.3.99.3). Genes: Ptges2 (PIACAY_R05818, A0A850XMT8)
  prostaglandin H2 = prostaglandin E2 [RHEA:12893]
  prostaglandin H2 = (12S)-hydroxy-(5Z,8E,10E)-heptadecatrienoate + malonaldehyde [RHEA:48644]
Member. Genes: Ptgs2 (PIACAY_R12338, A0A850WPQ4)
  (9Z,12Z)-octadecadienoate + AH2 + O2 = (13S)-hydroxy-(9Z,11E)-octadecadienoate + A + H2O [RHEA:75451]
  (9Z,12Z)-octadecadienoate + AH2 + O2 = (13R)-hydroxy-(9Z,11E)-octadecadienoate + A + H2O [RHEA:75455]
  (9Z,12Z)-octadecadienoate + AH2 + O2 = (9R)-hydroxy-(10E,12Z)-octadecadienoate + A + H2O [RHEA:75447]
  (9Z,12Z)-octadecadienoate + AH2 + O2 = (9S)-hydroxy-(10E,12Z)-octadecadienoate + A + H2O [RHEA:75459]
Member. Genes: Ptgs1 (PIACAY_R13819, A0A850WYP5)
  (9Z,12Z)-octadecadienoate + AH2 + O2 = (13S)-hydroxy-(9Z,11E)-octadecadienoate + A + H2O [RHEA:75451]
  (9Z,12Z)-octadecadienoate + AH2 + O2 = (13R)-hydroxy-(9Z,11E)-octadecadienoate + A + H2O [RHEA:75455]
  (9Z,12Z)-octadecadienoate + AH2 + O2 = (9S)-hydroxy-(10E,12Z)-octadecadienoate + A + H2O [RHEA:75459]
  (9Z,12Z)-octadecadienoate + AH2 + O2 = (9R)-hydroxy-(10E,12Z)-octadecadienoate + A + H2O [RHEA:75447]

Pathway: prostaglandin biosynthesis (lipid metabolism) in Piaya cayana.
